One subsystem of Gut microbiome atlas model msp_1526, a genome-scale metabolic model of unclassified Succinatimonas (metagenomic species pangenome msp_1526): 20 reactions.
The model file names no subsystems; reactions are grouped by the subsystem or pathway that their identifiers have in BiGG, VMH, KEGG or MetaCyc, so a group may be only a fragment of its pathway.

- H2O + NADP + 2,5-Dioxopentanoate → NADPH + 2-Oxoglutarate + 2 H+ in the cytosol. 2,5-dioxopentanoate:NADP+ 5-oxidoreductase (EC 1.2.1.26), no gene assigned.
- UTP + Glucose-1-phosphate ⇌ PPi + UDP-glucose in the cytosol. UTP:alpha-D-glucose-1-phosphate uridylyltransferase (EC 2.7.7.9), no gene assigned.
- H2O + 2 NAD + UDP-glucose → 2 NADH + 3 H+ + UDPglucuronate in the cytosol. UDPglucose:NAD+ oxidoreductase (EC 1.1.1.22), no gene assigned.
- NADP + Xylose ⇌ NADPH + H+ + D-Xylonolactone in the cytosol. D-xylose:NADP+ 1-oxidoreductase (EC 1.1.1.179), no gene assigned.
- Glucuronate ⇌ D-Fructuronate in the cytosol. D-Glucuronate ketol-isomerase (EC 5.3.1.12), no gene assigned.
- NAD + D-Mannonate ⇌ NADH + H+ + D-Fructuronate in the cytosol. D-Mannonate:NAD+ 5-oxidoreductase (EC 1.1.1.57), no gene assigned.
- ATP + D-Ribulose → ADP + D-Ribulose5-phosphate in the cytosol. ATP:D-ribulose 5-phosphotransferase (EC 2.7.1.16, 2.7.1.47), no gene assigned.
- D-Altronate → H2O + 2-keto-3-deoxygluconate in the cytosol. D-Altronate hydro-lyase (EC 4.2.1.7), no gene assigned.
- ATP + D-Lyxulose → ADP + D-Xylulose5-phosphate in the cytosol. ATP:D-xylulose 5-phosphotransferase (EC 2.7.1.17), no gene assigned.
- L-Xylulose 1-phosphate → Glycerone-phosphate + Glycolaldehyde in the cytosol. L-Xylulose 1-phosphate lactaldehyde-lyase (EC 4.1.2.19), no gene assigned.
- ATP + L-Lyxulose → ADP + L-Xylulose 5-phosphate in the cytosol. ATP:L-xylulose 5-phosphotransferase (EC 2.7.1.53), no gene assigned.
- ATP + L-Ribulose → ADP + L-ribulose-5-phosphate in the cytosol. ATP:L-ribulose 5-phosphotransferase (EC 2.7.1.16), no gene assigned.
- NAD + D-Altronate ⇌ NADH + H+ + D-Tagaturonate in the cytosol. D-Altronate:NAD+ 3-oxidoreductase (EC 1.1.1.58), no gene assigned.
- D-Galacturonate ⇌ D-Tagaturonate in the cytosol. D-Galacturonate ketol-isomerase (EC 5.3.1.12), no gene assigned.
- CTP + Ribitol 5-phosphate ⇌ PPi + CDP-ribitol in the cytosol. CTP:D-ribitol-5-phosphate cytidylyltransferase (EC 2.7.7.40), no gene assigned.
- 5-Dehydro-4-deoxy-D-glucuronate ⇌ 2,5-Diketo-3-deoxy-D-gluconate in the cytosol. 5-Dehydro-4-deoxy-D-glucuronate ketol-isomerase (EC 5.3.1.17), no gene assigned.
- NADH + H+ + 2,5-Diketo-3-deoxy-D-gluconate → NAD + 2-keto-3-deoxygluconate in the cytosol. 2-Dehydro-3-deoxy-D-gluconate:NAD+ 5-oxidoreductase (EC 1.1.1.125, 1.1.1.127), no gene assigned.
- D-Mannonate → H2O + 2-keto-3-deoxygluconate in the cytosol. D-mannonate hydro-lyase (EC 4.2.1.8), no gene assigned.
- ATP + 3-Dehydro-L-gulonate → ADP + 3-keto-L-gulonate-6-phosphate in the cytosol. ATP:3-dehydro-L-gulonate 6-phosphotransferase (EC 2.7.1.53), no gene assigned.
- H2O + Digalacturonate → 2 D-Galacturonate in the cytosol. rxn05122 (EC 3.2.1.67), no gene assigned.

Subsystem: Pentose and glucuronate interconversions